Carbohydrate-active enzymes of one genome, by CAZy family (JGI protein ids).
Glycoside Hydrolases (GH) in 335 proteins; GlycosylTransferases (GT) in 81 proteins; Polysaccharide Lyases (PL) in 17 proteins; Carbohydrate Esterases (CE) in 42 proteins; Auxiliary Activitys (AA) in 138 proteins; Carbohydrate-Binding Modules (CBM) in 62 proteins

GH1
  671360
  612242
  614454
  455206
GH2
  610639
  601913
  615702
GH3
  705525
  769516
  783073
  759252
  789677
  573707
  614148
  692634
  622860
  758184
  610163
  771461
  771453
  605063
  468328
  616649
GH5
  560106
  604664
  615919
  527848
  725986
  745612
  777256
  458605
  624195
  455306
  781649
  733206
  618683
  604663
  612192
  736081
GH7
  628496
  614550
  497407
  674941
GH9
  608417
GH10
  779964
  683794
  721211
  616992
  516412
  616600
GH12
  731630
  731604
  526944
  603894
GH13
  611972
  619895
  738343
  697738
  472830
  705290
  559536
GH13+CBM20
  703637
GH13+GH133
  606567
GH13+GT5
  771953
GH15
  785481
  785556
GH15+CBM20
  533271
  740189
  601230
  524940
GH16
  521168
  519611
  566064
  694852
  605146
  607500
  610172
  470319
  522052
  605292
  616266
  538581
  605006
  761913
  695229
  543189
  606225
  466349
  527329
  775171
  745305
  618380
  473235
  559162
  782506
  568092
  624716
  502405
  616873
  671727
  587959
  612776
  599182
  757681
  688789
  521770
  491719
  617239
GH16+GH16
  775074
GH17
  534679
  723590
  534673
GH18
  789246
  504041
  709434
  508891
  616777
  548240
  626408
  618754
  464203
  531190
  707720
  618313
  528533
  489511
  619016
  783412
  620934
  620334
  622506
  553803
  782103
  776354
  466310
  459999
  778323
  789161
  503806
  786493
  523668
  723086
  629233
GH18+CBM5
  505140
  722983
  621098
  775943
  723711
  677516
GH18+CBM5+CBM5
  547246
  595985
GH20
  538418
  679476
  609211
  703904
  618321
GH23
  538687
GH25
  747896
  787089
  565182
  777792
  578842
GH27
  605564
  546923
GH28
  617812
  505198
  474871
  96440
  788602
  503354
  506306
  695867
  544065
  737387
  674843
  624376
  715049
  788606
GH30
  613646
  613665
GH31
  624830
  512137
  736247
  604125
  779849
  166423
  601261
GH32
  604969
  466416
GH35
  734885
  734904
  759085
  785493
  734425
  772492
  734388
  772493
GH37
  776653
  538319
GH38
  606491
  790813
GH43
  739339
  731788
  747109
  739333
  742808
  612038
  731790
  735230
  786436
  508878
  608096
  765915
  678583
  496499
GH43+CBM35
  599329
GH45
  42305
  549966
GH47
  703866
  553008
  460737
  486103
  552993
  784714
  772873
  616155
GH51
  668413
  612819
GH53
  585209
  474930
  706526
GH55
  748892
  521674
  492958
GH63
  780226
GH71
  787922
  552859
  622128
  708724
GH72+CBM43
  603641
GH74
  559058
GH74+CBM1
  582963
GH76
  613344
  719469
  792754
GH78
  531062
  494345
  600865
GH79
  681085
  761237
  606523
  620681
  496905
  563158
  534831
  514202
  759695
  613629
  620580
  482546
  563163
  759707
  620818
  541349
  628792
  563147
  701615
  489874
GH85
  680934
  678401
GH88
  735079
GH89
  668607
  530132
GH92
  620022
  788936
  749011
  780570
  612208
GH93
  776615
GH95
  616939
  585442
  576103
  569372
GH105
  747591
  619096
GH115
  693875
  617831
  563391
GH125
  558145
GH128
  782175
  465616
  511168
  782163
  509086
  294539
  539780
GH131
  773299
GH131+CBM1
  613731
GH135
  540650
  505009
GH152
  486105
  459458
  742707
  549899
  500007
  466700
  762428
  682314
  529852
  466750
GH154
  457860
GH195
  619339
GHnc
  785904
  784538
  560473
  768345
  767199
  612560
  620245
  494116
  552730
GT1
  769270
  745414
  684467
  614957
  603643
  498514
  693794
  459388
  623256
  455335
  781163
  673339
GT2
  792666
  605355
  495417
  605870
  749229
  774601
  614380
  600262
  617876
  703732
  602548
  619472
GT3
  522811
GT4
  630627
  623875
  618327
  612319
  611572
GT8
  613956
  786005
  612864
  623767
  603867
  787469
GT15
  621857
  605497
  564441
GT17
  531259
GT20
  602839
  600488
  562019
GT21
  543514
GT22
  611259
  574343
  539875
  494252
GT24
  747352
GT31
  601725
  558600
GT32
  590807
GT33
  617701
  496569
GT35
  600872
GT39
  560023
  613080
  728844
GT48
  539632
  611782
GT49
  617564
GT50
  667603
GT57
  727314
  708409
GT58
  779545
GT59
  728486
GT66
  613021
GT69
  683497
  592236
  577795
GT76
  607722
  574091
GT90
  605348
GTnc
  496996
  608889
  769373
  471274
  750042
  787253
  619322
PL8
  707978
  764149
  622175
  764150
PL14
  739053
  734677
  735884
  457198
  735870
  290539
  612311
  612339
PL35
  543474
  543526
PL38
  502216
  617810
PL42
  613342
CE1
  600341
CE4
  469993
  596259
  552511
  784785
CE8
  788892
  496183
  603258
  725459
  621526
CE9
  527906
CE12
  788907
CE16
  542868
  542887
  622143
  542899
  738568
  542830
  779912
  601556
  710277
  766966
  779913
  542879
  480799
CEnc
  767517
  570002
  792095
  677940
  531847
  759675
  612199
  531831
  456191
  780577
  501796
AA1
  498314
  544772
  788822
  591506
  514567
  456059
  496645
  791023
  729697
  586476
  615691
  505782
  614060
  602569
  707674
  616902
  621613
  607175
  699935
  616584
AA2
  550247
  769276
  686783
  614718
  777513
  535434
  612705
  786170
  618503
  555622
  776226
  732950
  790630
  550200
AA3
  614293
  689198
  773095
  496628
  497648
  711372
  705317
  690603
  611298
  708897
  546877
  531486
  609038
  614132
  600176
  768661
  575839
  607549
  615030
  609486
  563966
  523015
  616346
  683348
  614133
  712640
  780288
  689207
  471070
  715221
  515117
  613493
  512227
  604134
  608552
  705310
  604038
  456696
  712636
  575900
  677477
  777188
  721483
  697671
  518841
  667664
  783066
  618517
  521719
  782392
  494999
  702873
  464880
  783065
AA5
  620589
  487020
  608346
  751190
  628548
  606380
  774877
  700880
  617370
  621747
  460526
AA6
  491821
  610392
  590596
  709143
  620469
AA7
  775367
  701434
  485127
  612377
  615796
  562894
  705825
  785449
AA8+AA3
  693207
AA8+CBM1
  667456
AA9
  620581
  787109
  620817
  696912
  766218
  483346
  744662
  704369
  601253
  782030
  602979
  761636
  737915
  791764
  466236
  738014
AA9+CBM1
  605904
  122119
AA14
  135680
  790695
  697407
  692891
  631385
CBM1
  617773
  498535
  500452
CBM1+CE1
  615835
  615047
  600326
CBM1+CE15
  721421
  732681
CBM1+CE16
  489748
CBM1+GH10
  599626
  723666
CBM1+GH27
  612757
CBM1+GH3
  502266
CBM1+GH5
  613360
  598978
  548131
  702337
CBM1+GH6
  779434
CBM12
  766692
  533524
  739537
CBM13
  678112
  507354
  678984
  613303
  682040
  519594
  496267
CBM18+CBM18+GH18
  726636
CBM18+GH16
  600582
  571105
CBM21
  461133
  599878
CBM48
  737166
CBM48+GH13
  670610
CBM50
  501811
CBM50+CBM50
  514545
  554271
  492288
  482989
  464354
CBM50+CBM50+CBM50+CBM50+CBM50+CBM50+CBM50
  499474

Together, these records describe Ganoderma boninense G3 v1.0 (Ganbon1).